Lipid IV(A) biosynthesis in Legionella rubrilucens

Class: Glycolipid biosynthesis. Proteins placed by automatic annotation (unreviewed entries).

Sub-pathway: lipid IV(A) from (3R)-3-hydroxytetradecanoyl-[acyl-carrier-protein] and UDP-N-acetyl-alpha-D-glucosamine
Step 1 of 6: acyl-[acyl-carrier-protein]--UDP-N-acetylglucosamine O-acyltransferase (EC 2.3.1.129). Genes: lpxA_3 (Lrub_2623, A0A0W0XN28), lpxA_1 (Lrub_0878, A0A0W0XVM3)
  a (3R)-hydroxyacyl-[ACP] + UDP-N-acetyl-alpha-D-glucosamine = a UDP-3-O-[(3R)-3-hydroxyacyl]-N-acetyl-alpha-D-glucosamine + holo-[ACP] [RHEA:67812]
Step 2 of 6: UDP-3-O-acyl-N-acetylglucosamine deacetylase (EC 3.5.1.108). Genes: lpxC (Lrub_1738, A0A0W0XR55)
  a UDP-3-O-[(3R)-3-hydroxyacyl]-N-acetyl-alpha-D-glucosamine + H2O = a UDP-3-O-[(3R)-3-hydroxyacyl]-alpha-D-glucosamine + acetate [RHEA:67816]
Step 4 of 6: UDP-2,3-diacylglucosamine diphosphatase (EC 3.6.1.54). Genes: lpxH (Lrub_0085, A0A0W0Y6H3)
  UDP-2-N,3-O-bis[(3R)-3-hydroxytetradecanoyl]-alpha-D-glucosamine + H2O = 2-N,3-O-bis[(3R)-3-hydroxytetradecanoyl]-alpha-D-glucosaminyl 1-phosphate + UMP + 2 H(+) [RHEA:25213]
Step 6 of 6: tetraacyldisaccharide 4'-kinase (EC 2.7.1.130). Genes: lpxK_1 (Lrub_1034, A0A0W0XVH2)
  a lipid A disaccharide + ATP = a lipid IVA + ADP + H(+) [RHEA:67840]
